Glycolysis in Lapidilactobacillus dextrinicus LH506

Genome GCF_008831385.1 (Bacilli); 10 of 18 orthologous groups present.

- Pgi, Glucose-6-phosphate isomerase (COG0166; EC 5.3.1.9): LH506_RS04315 (WP_057755751.1, 446 aa)
- PfkA, 6-phosphofructokinase, ATP- or PPi-dependent (COG0205; EC 2.7.1.11;EC 2.7.1.90): LH506_RS05755 (WP_057754870.1, 321 aa)
- RbsK, 6-phosphofructokinase, ribokinase family (COG0524; EC 2.7.1.11): LH506_RS08115 (WP_057754611.1, 305 aa)
- Fba, Fructose bisphosphate aldolase, class II (COG0191; EC 4.1.2.13): LH506_RS04310 (WP_057755753.1, 293 aa)
- TpiA, Triosephosphate isomerase (COG0149; EC 5.3.1.1): LH506_RS09135 (WP_057757938.1, 251 aa)
- GapA, Glyceraldehyde-3-phosphate dehydrogenase (COG0057; EC 1.2.1.12): LH506_RS07000 (WP_057757944.1, 341 aa)
- Pgk, 3-phosphoglycerate kinase (COG0126; EC 2.7.2.3): LH506_RS09140 (WP_057757941.1, 403 aa)
- GpmA, Phosphoglycerate mutase, BPG-dependent (COG0588; EC 5.4.2.11): LH506_RS04675 (WP_057755586.1, 227 aa), LH506_RS07940 (WP_057757675.1, 229 aa)
- Eno, Enolase (COG0148; EC 4.2.1.11): LH506_RS06985 (WP_057757934.1, 431 aa)
- PykF, Pyruvate kinase (COG0469; EC 2.7.1.40): LH506_RS05750 (WP_057754873.1, 589 aa)
Not found in this genome: Glk (COG0837), Hxk (COG5026), OxdD (COG2140), Pfk2 (COG4809), Fba1 (COG3588), FbaB (COG1830), GpmI (COG0696), ApgM (COG3635)
